MapMan bin: Protein modification > glycosylation > N-linked glycosylation > dolichol-phosphate biosynthesis > dehydro-dolichyl diphosphate synthase (DPS)
Species: Oryza sativa Japonica Group
Database: MapMan bin assignment (MapMan store resource 541)
Identifier: 18.1.1.1.2
Parent bin: Protein modification > glycosylation > N-linked glycosylation > dolichol-phosphate biosynthesis

Genes assigned to this bin (1):
- LOC4324755 (cis-prenyltransferase 4, chloroplastic)
